Reactions with no subsystem in unclassified Anaeroplasmataceae (metagenomic species pangenome msp_0826) (part 2 of 2)
Subsystem of Gut microbiome atlas model msp_0826, a genome-scale metabolic model of unclassified Anaeroplasmataceae (metagenomic species pangenome msp_0826). It holds 342 reactions.

- H2O + N-Acetylmuramoyl-Ala <-> L-Alanine + N-Acetylmuramate in the cytosol. N-Acetylmuramoyl-Ala amidohydrolase (EC 3.5.1.28), no gene assigned.
- H2O + Globoside -> N-Acetyl-D-chondrosamine + Trihexosylceramide in the cytosol. Trihexosylceramide N-acetylhexosaminohydrolase (EC 3.2.1.52), no gene assigned.
- 3-Phospho-D-erythronate <-> H2O + Phosphoenol-4-deoxy-3-tetrulosonate in the cytosol. 3-Phospho-D-erythronate hydro-lyase (EC 4.2.1.11), no gene assigned.
- H2O + 1-Alkenylglycerophosphocholine -> H+ + Glycerophosphocholine + Alkenate in the cytosol. 1-(1-Alkenyl)-sn-glycero-3-phosphocholine acylhydrolase (EC 3.1.1.5), no gene assigned.
- GDP-L-fucose + 1,3-beta-D-Galactosyl-N-acetyl-D-glucosaminyl-R <-> GDP + 1,3-beta-D-Galactosyl-(alpha-1,4-L-fucosyl)-N-acetyl-D-glucosaminyl- R in the cytosol. GDP-L-fucose:beta-D-galactosyl-N-acetyl-D-glucosaminyl-R (EC 2.4.1.65), no gene assigned.
- H2O + ATP + Selenomethionine <-> Phosphate + PPi + Se-Adenosylselenomethionine in the cytosol. ATP:L-methione S-adenosyltransferase (EC 2.5.1.6), no gene assigned.
- NAD + 5beta-Cholestane-3alpha,7alpha,26-triol <-> NADH + H+ + 3alpha,7alpha-Dihydroxy-5beta-cholestan-26-al in the cytosol. rxn03282 (EC 1.1.1.1), no gene assigned.
- H2O + Se-Adenosylselenohomocysteine <-> Adenosine + Selenohomocysteine in the cytosol. Se-Adenosylselenohomocysteine hydrolase (EC 3.3.1.1), no gene assigned.
- 2 H2O + 4 H+ + Bilirubin-bisglucuronoside -> 2 Glucuronate + D-Urobilinogen in the cytosol. Bilirubin beta-diglucuronide glucuronosohydrolase (EC 3.2.1.31), no gene assigned.
- 2 H2O + 6 H+ + Bilirubin-bisglucuronoside + Donor <-> 2 Glucuronate + D-Urobilinogen + Oxidized donor in the cytosol. Bilirubin beta-diglucuronide glucuronosohydrolase (EC 1.-.-.-, 3.2.1.31), no gene assigned.
- H2O + GA1 -> Galactose + GA2 in the cytosol. Gal-beta1->3GalNAc-beta1->4Gal-beta1->4Glc-beta1->1'Cer (EC 3.2.1.23), no gene assigned.
- H2O + GA2 -> N-Acetyl-D-chondrosamine + LacCer in the cytosol. beta-D-Galactosyl-1,4-beta-D-glucosylceramide (EC 3.2.1.52), no gene assigned.
- trans-3-Chloro-2-propene-1-ol -> 2 H+ + 3-Chloroallyl aldehyde in the cytosol. rxn03548 (EC 1.1.1.1), no gene assigned.
- cis-3-Chloro-2-propene-1-ol -> 2 H+ + 3-Chloroallyl aldehyde in the cytosol. rxn03549 (EC 1.1.1.1), no gene assigned.
- NADH + H+ + L-Sorbose -> NAD + L-Iditol in the cytosol. L-iditol:NAD+ 2-oxidoreductase (EC 1.1.1.14), no gene assigned.
- Isopentenyldiphosphate + all trans Decaprenyl diphosphate -> PPi + Bactoprenyl diphosphate in the cytosol. di-trans,poly-cis-decaprenyl-diphosphate:isopentenyl-diphosphate (EC 2.5.1.31), no gene assigned.
- Undecaprenyl-diphospho-N-acetylmuramoyl--N-acetylglucosamine-L-ala-D-glu-meso-2-6-diaminopimeloyl-D-ala-D-ala + two linked disacharide pentapeptide murein units (uncrosslinked, middle of chain) <-> Bactoprenyl diphosphate + three linked disacharide pentapeptide murein units (uncrosslinked, middle of chain) in the cytosol. murein polymerizing transglycosylase 2 (three linked units), no gene assigned.
- three linked disacharide pentapeptide murein units (uncrosslinked, middle of chain) <-> 2 D-Alanine + three disacharide linked murein units (pentapeptide crosslinked tetrapeptide (A2pm->D-ala) tetrapeptide corsslinked tetrapeptide (A2pm->D-ala)) (middle of chain) in the cytosol. murein crosslinking transpeptidase 1A:(A2pm->D-ala) (periplasm), no gene assigned.
- H2O + two disacharide linked murein units, pentapeptide crosslinked tetrapeptide (A2pm->D-ala) (middle of chain) <-> D-Alanine + two disacharide linked murein units, tetrapeptide corsslinked tetrapeptide (A2pm->D-ala) (middle of chain) in the cytosol. murein D,D-carboxypeptidase (murein5px4p) (periplasm) (EC 3.4.16.4), no gene assigned.
- H2O + three disacharide linked murein units (pentapeptide crosslinked tetrapeptide (A2pm->D-ala) tetrapeptide corsslinked tetrapeptide (A2pm->D-ala)) (middle of chain) <-> D-Alanine + three disacharide linked murein units (tetrapeptide crosslinked tetrapeptide (A2pm->D-ala) & tetrapeptide corsslinked tetrapeptide (A2pm->D-ala)) (middle of chain) in the cytosol. murein D,D-carboxypeptidase (murein5px4px4p) (periplasm) (EC 3.4.16.4), no gene assigned.
- H2O + two linked disacharide pentapeptide murein units (uncrosslinked, middle of chain) <-> D-Alanine + two linked disacharide pentapeptide and tetrapeptide murein units (uncrosslinked, middle of chain) in the cytosol. murein D,D-carboxypeptidase (murein5p5p) (periplasm) (EC 3.4.16.4), no gene assigned.
- H2O + two linked disacharide pentapeptide and tetrapeptide murein units (uncrosslinked, middle of chain) <-> D-Alanine + two linked disacharide tetrapeptide murein units (uncrosslinked, middle of chain) in the cytosol. murein D,D-carboxypeptidase (murein5p4p) (periplasm) (EC 3.4.16.4), no gene assigned.
- H2O + two linked disacharide pentapeptide and tripeptide murein units (uncrosslinked, middle of chain) <-> D-Alanine + two linked disacharide tetrapeptide and tripeptide murein units (uncrosslinked, middle of chain) in the cytosol. murein D,D-carboxypeptidase (murein5p3p) (periplasm) (EC 3.4.16.4), no gene assigned.
- H2O + two linked disacharide tetrapeptide murein units (uncrosslinked, middle of chain) <-> D-Alanine + two linked disacharide tetrapeptide and tripeptide murein units (uncrosslinked, middle of chain) in the cytosol. murein L,D-carboxypeptidase (murein4p4p) (periplasm) (EC 3.4.17.13), no gene assigned.
- H2O + two linked disacharide tetrapeptide and tripeptide murein units (uncrosslinked, middle of chain) <-> D-Alanine + two linked disacharide tripeptide murein units (uncrosslinked, middle of chain) in the cytosol. murein L,D-carboxypeptidase (murein4p3p) (periplasm) (EC 3.4.17.13), no gene assigned.
- H2O + two disacharide linked murein units, pentapeptide crosslinked tetrapeptide (A2pm->D-ala) (middle of chain) <-> two linked disacharide pentapeptide and tetrapeptide murein units (uncrosslinked, middle of chain) in the cytosol. murein D,D-endopeptidase (murein5px4p) (periplasm), no gene assigned.
- H2O + 5'-Ribonucleotide -> Phosphate + H+ + Ribonucleoside in the cytosol. 5'-ribonucleotide phosphohydrolase (EC 3.1.3.5), no gene assigned.
- APS + trdrd -> AMP + Sulfite + trdox in the cytosol. APSPTi (EC 1.8.4.10), no gene assigned.
- H2S2O3 + O-Acetyl-L-serine + trdrd -> Acetate + Sulfite + L-Cysteine + trdox in the cytosol. cysteine synthase (Thiosulfate) (EC 4.2.99.8, 2.5.1.47, 2.5.1.49), no gene assigned.
- H2O2 + 2 Cl- + 2 RH <-> 2 H2O + 2 RCl in the cytosol. Chloride:hydrogen-peroxide oxidoreductase (EC 1.11.1.10), no gene assigned.
- H2O2 + Cl- + RH <-> 2 H2O + RCl in the cytosol. chloride:hydrogen-peroxide oxidoreductase (EC 1.11.1.10), no gene assigned.
- NADH + H+ + Ketone -> NAD + Secondary alcohol in the cytosol. Secondary_alcohol:NAD+ oxidoreductase (EC 1.1.1.1), no gene assigned.
- 2 S-Adenosyl-L-methionine + S + Dethiobiotin -> 2 L-Methionine + BIOT + 2 5'-Deoxyadenosine in the cytosol. Dethiobiotin:sulfur sulfurtransferase (EC 2.8.1.6), no gene assigned.
- S-Adenosyl-L-methionine + Dihydroflavodoxin + [Formate C-acetyltransferase]-glycine <-> L-Methionine + 5'-Deoxyadenosine + Flavodoxin semiquinone + [Formate C-acetyltransferase]-glycin-2-yl radical in the cytosol. Formate acetyltransferase-glycine (EC 1.97.1.4), no gene assigned.
- 2 H2O + Lecithin -> 2 Carboxylic acid + 2 H+ + Glycerophosphocholine in the cytosol. 2-Lysophosphatidylcholine acylhydrolase (EC 3.1.1.5), no gene assigned.
- H2O + Triglyceride -> Carboxylic acid + H+ + 1,2-Diacyl-sn-glycerol in the cytosol. triacylglycerol acylhydrolase (EC 3.1.1.3, 3.1.1.34, 3.1.1.79), no gene assigned.
- H2O + 1,2-Diacyl-sn-glycerol -> Carboxylic acid + H+ + 2-Glyceride in the cytosol. 1,2-Diacyl-sn-glycerol acylhydrolase (EC 3.1.1.3), no gene assigned.
- NADH + H+ + Q -> NAD + QH2 in the cytosol. NADH:ubiquinone oxidoreductase (EC 1.6.5.3), no gene assigned.
- ATP + Protein tyrosine -> ADP + Protein tyrosine phosphate in the cytosol. ATP:[protein]-L-tyrosine O-phosphotransferase (receptor-type) (EC 2.7.10.1, 2.7.10.2, 2.7.12.1, 2.7.12.2), no gene assigned.
- 2 O2 + 2 3-Hydroxyanthranilate -> 2 H2O2 + 2 H+ + Cinnavalininate in the cytosol. Hydorogen-peroxide:hydrogen-peroxide oxidoreductase (EC 1.11.1.6), no gene assigned.
- S-Adenosyl-L-methionine + DNA adenine -> S-Adenosyl-homocysteine + H+ + DNA 6-methylaminopurine in the cytosol. rxn06285 (EC 2.1.1.72), no gene assigned.
- tRNA uridine -> tRNA pseudouridine in the cytosol. tRNA-uridine uracilmutase (EC 5.4.99.12), no gene assigned.
- H2O + alpha-L-Fucoside -> Alcohol + L-Fucose in the cytosol. alpha-L-fucoside fucohydrolase (EC 3.2.1.51), no gene assigned.
- S-Adenosyl-L-methionine + Phospholipid olefinic fatty acid -> S-Adenosyl-homocysteine + H+ + Phospholipid cyclopropane fatty acid in the cytosol. S-Adenosyl-L-methionine:unsaturated-phospholipid methyltransferase (EC 2.1.1.79), no gene assigned.
- GDP-L-fucose + 1,4-beta-Galactosyl-N-acetyl-D-glucosaminyl-R <-> GDP + 1,4-beta-D-Galactosyl-(alpha-1,3-L-fucosyl)-N-acetyl-D-glucosaminyl- R in the cytosol. GDP-L-fucose:1,4-beta-D-galactosyl-N-acetyl-D-glucosaminyl-R (EC 2.4.1.152), no gene assigned.
- 5-10-Methylenetetrahydrofolate + FADH2 + tRNA UpsiC -> FAD + Tetrahydrofolate + tRNA TpsiC in the cytosol. 5,10-Methylenetetrahydrofolate:tRNA-UpsiC (EC 2.1.1.74), no gene assigned.
- Base Q + tRNA guanine -> H+ + Guanine + tRNA queuine in the cytosol. tRNA-guanine:queuine tRNA-ribosyltransferase (EC 2.4.2.29), no gene assigned.
- H2O + S-(2-Hydroxyacyl)glutathione -> GSH + 2-Hydroxy carboxylate in the cytosol. S-(2-Hydroxyacyl)glutathione hydrolase (EC 3.1.2.6), no gene assigned.
- H2O + N-Substituted aminoacyl-tRNA -> H+ + tRNA + N-Substituted amino acid in the cytosol. Aminoacyl-tRNA aminoacylhydrolase (EC 3.1.1.29), no gene assigned.
- Ribonucleoside triphosphate + trdrd -> H2O + 2'-Deoxyribonucleoside triphosphate + trdox in the cytosol. 2'-Deoxyribonucleoside triphosphate:oxydized-thioredoxin (EC 1.17.4.2), no gene assigned.
- H2O + DGDG -> Galactose + MGDG in the cytosol. Digalactosyl-diacylglycerol galactohydrolase (EC 3.2.1.22), no gene assigned.
- H2O + GM1 -> Galactose + GM2 in the cytosol. D-Galactosyl-N-acetyl-D-galactosaminyl-(N-acetylneuraminyl)-D- (EC 3.2.1.23), no gene assigned.
- H2O + Cyanoglycoside -> D-Glucose + Cyanohydrin in the cytosol. Cyanoglycoside glucohydrolase (EC 3.2.1.21), no gene assigned.
- cis-3-Chloro-2-propene-1-ol -> 2 H+ + cis-3-Chloroallyl aldehyde in the cytosol. rxn06889 (EC 1.1.1.1), no gene assigned.
- H2O + Formyl-L-methionyl peptide <-> Formate + H+ + Methionyl peptide in the cytosol. Formyl-L-methionyl peptide amidohydrolase (EC 3.5.1.88), no gene assigned.
- H2O + Amide -> NH3 + Carboxylic acid in the cytosol. rxn07056 (EC 3.5.1.1, 3.5.1.2, 3.5.1.3, 3.5.1.4, 3.5.1.5, 3.5.1.6, 3.5.1.12, 3.5.1.19, 3.5.1.20, 3.5.1.29, 3.5.1.30, 3.5.1.35, 3.5.1.38, 3.5.1.42, 3.5.1.43, 3.5.1.44), no gene assigned.
- NH3 + Amide -> H2O + H+ + Amidines in the cytosol. rxn07059 (EC 3.5.3.5, 3.5.3.6, 3.5.3.9, 3.5.3.12, 3.5.3.13), no gene assigned.
- NADPH + H+ + 3-oxo-cis-dodec-5-enoyl-[acyl-carrier protein] -> NADP + (R)-3-hydroxy-cis-dodec-5-enoyl-[acyl-carrier protein] in the cytosol. 3-oxoacyl-[acyl-carrier-protein] reductase (n-C12:1) (EC 1.1.1.100), no gene assigned.
- NADPH + H+ + 3-oxo-cis-myristol-7-eoyl-[acyl-carrier protein] -> NADP + (R)-3-hydroxy-cis-myristol-7-eoyl-[acyl-carrier protein] in the cytosol. 3-oxoacyl-[acyl-carrier-protein] reductase (n-C14:1) (EC 1.1.1.100), no gene assigned.
- NADPH + H+ + 3-oxo-cis-palm-9-eoyl-[acyl-carrier protein] -> NADP + (R)-3-hydroxy-cis-palm-9-eoyl-[acyl-carrier protein] in the cytosol. 3-oxoacyl-[acyl-carrier-protein] reductase (n-C16:1) (EC 1.1.1.100), no gene assigned.
- NADPH + H+ + 3-Oxooctadecanoyl-[acyl-carrier protein] -> NADP + R-3-Hydroxyoctadecanoyl-acyl-carrierprotein- in the cytosol. 3-oxoacyl-[acyl-carrier-protein] reductase (n-C18:0) (EC 1.1.1.100), no gene assigned.
- NADPH + H+ + 3-oxo-cis-vacc-11-enoyl-[acyl-carrier protein] -> NADP + (R)-3-hydroxy-cis-vacc-11-enoyl-[acyl-carrier protein] in the cytosol. 3-oxoacyl-[acyl-carrier-protein] reductase (n-C18:1) (EC 1.1.1.100), no gene assigned.
- NADPH + H+ + Acetoacetyl-ACP -> NADP + (R)-3-Hydroxyacyl-[acyl-carrier protein] in the cytosol. 3-oxoacyl-[acyl-carrier-protein] reductase (n-C4:0) (EC 1.1.1.100), no gene assigned.
- H2O + NAD + AIR -> NADH + 2 Formate + 4 H+ + 4-Amino-5-phosphomethyl-2-methylpyrimidine in the cytosol. 4-amino-2-methyl-5-phosphomethylpyrimidine synthetase, no gene assigned.
- S-Adenosyl-L-methionine + S + Dethiobiotin -> L-Methionine + H+ + BIOT + 5'-Deoxyadenosine in the cytosol. Biotin synthase (EC 2.8.1.6), no gene assigned.
- 2 S-Adenosyl-L-methionine + phosphatidylethanolamine dihexadec-9enoyl -> 2 S-Adenosyl-homocysteine + 3 H+ + cyclopropane phosphatidylethanolamine dihexadec-9,10-cyclo-anoyl in the cytosol. cyclopropane fatty acid synthase (Phosphatidylethanolamine, n-C16:0) (EC 2.1.1.79), no gene assigned.
- 2 S-Adenosyl-L-methionine + phosphatidylethanolamine dioctadec-11-enoyl -> 2 S-Adenosyl-homocysteine + 3 H+ + cyclopropane phosphatidylethanolamine dioctadec-11,12-cyclo-anoyl in the cytosol. cyclopropane fatty acid synthase (Phosphatidylethanolamine, n-C18:0) (EC 2.1.1.79), no gene assigned.
- ATP + 1,2-Diacyl-sn-glycerol didodecanoyl -> ADP + 1,2-didodecanoyl-sn-glycerol 3-phosphate in the cytosol. diacylglycerol kinase (n-C12:0) (EC 2.7.1.107), no gene assigned.
- ATP + 1,2-Diacyl-sn-glycerol ditetradecanoyl -> ADP + 1,2-ditetradecanoyl-sn-glycerol 3-phosphate in the cytosol. diacylglycerol kinase (n-C14:0) (EC 2.7.1.107), no gene assigned.
- ATP + 1,2-Diacyl-sn-glycerol ditetradec-7-enoyl -> ADP + 1,2-ditetradec-7-enoyl-sn-glycerol 3-phosphate in the cytosol. diacylglycerol kinase (n-C14:1) (EC 2.7.1.107), no gene assigned.
- ATP + 1,2-Diacyl-sn-glycerol dihexadecanoyl -> ADP + 1,2-dihexadecanoyl-sn-glycerol 3-phosphate in the cytosol. diacylglycerol kinase (n-C16:0) (EC 2.7.1.107), no gene assigned.
- ATP + 1,2-Diacyl-sn-glycerol dihexadec-9-enoyl -> ADP + 1,2-dihexadec-9-enoyl-sn-glycerol 3-phosphate in the cytosol. diacylglycerol kinase (n-C16:1) (EC 2.7.1.107), no gene assigned.
- ATP + 1,2-Diacyl-sn-glycerol dioctadecanoyl -> ADP + 1,2-dioctadecanoyl-sn-glycerol 3-phosphate in the cytosol. diacylglycerol kinase (n-C18:0) (EC 2.7.1.107), no gene assigned.
- ATP + 1,2-Diacyl-sn-glycerol dioctadec-11-enoyl -> ADP + 1,2-dioctadec-11-enoyl-sn-glycerol 3-phosphate in the cytosol. diacylglycerol kinase (n-C18:1) (EC 2.7.1.107), no gene assigned.
- H2O + Glycerophosphoserine -> L-Serine + Glycerol-3-phosphate in the cytosol. Glycerophosphodiester phosphodiesterase (Glycerophosphoserine) (EC 3.1.4.46), no gene assigned.
- H2O + 1-Acyl-sn-glycero-3-phosphoethanolamine dodecanoyl -> H+ + Glycerophosphoethanolamine + ddca in the cytosol. Lysophospholipase L1 (2-acylglycerophosphoethanolamine, n-C12:0) (periplasm) (EC 3.1.1.5), no gene assigned.
- H2O + 1-Acyl-sn-glycero-3-phosphoethanolamine tetradecanoyl -> H+ + Glycerophosphoethanolamine + Myristic acid in the cytosol. Lysophospholipase L1 (2-acylglycerophosphoethanolamine, n-C14:0) (periplasm) (EC 3.1.1.5), no gene assigned.
- H2O + 1-Acyl-sn-glycero-3-phosphoethanolamine tetradec-7-enoyl -> H+ + Glycerophosphoethanolamine + tetradecenoate in the cytosol. Lysophospholipase L1 (2-acylglycerophosphoethanolamine, n-C14:1) (periplasm) (EC 3.1.1.5), no gene assigned.
- H2O + 1-Acyl-sn-glycero-3-phosphoethanolamine hexadecanoyl -> H+ + Palmitate + Glycerophosphoethanolamine in the cytosol. Lysophospholipase L1 (2-acylglycerophosphoethanolamine, n-C16:0) (periplasm) (EC 3.1.1.5), no gene assigned.
- H2O + 1-Acyl-sn-glycero-3-phosphoethanolamine hexadec-9-enoyl -> H+ + Glycerophosphoethanolamine + hexadecenoate in the cytosol. Lysophospholipase L1 (2-acylglycerophosphoethanolamine, n-C16:1) (periplasm) (EC 3.1.1.5), no gene assigned.
- H2O + H+ + L-2-Lysophosphatidylethanolamine -> Glycerophosphoethanolamine + ocdca in the cytosol. Lysophospholipase L1 (2-acylglycerophosphoethanolamine, n-C18:0) (periplasm) (EC 3.1.1.5), no gene assigned.
- H2O + L-2-Lysophosphatidylethanolamine -> H+ + Glycerophosphoethanolamine + octadecenoate in the cytosol. Lysophospholipase L1 (2-acylglycerophosphoethanolamine, n-C18:1) (periplasm) (EC 3.1.1.5), no gene assigned.
- H2O + 1-Acyl-sn-glycero-3-phosphoglycerol dodecanoyl -> H+ + ddca + Glycerophosphoglycerol in the cytosol. Lysophospholipase L1 (2-acylglycerophosphoglycerol, n-C12:0) (periplasm) (EC 3.1.1.5), no gene assigned.
- H2O + Glycerophosphoglycerol -> Glycerol-3-phosphate + Glycerol in the cytosol. Glycerophosphodiester phosphodiesterase (Glycerophosphoglycerol) (EC 3.1.4.46), no gene assigned.
- H2O + 1-Acyl-sn-glycero-3-phosphoglycerol tetradecanoyl -> H+ + Glycerophosphoglycerol + Myristic acid in the cytosol. Lysophospholipase L1 (2-acylglycerophosphoglycerol, n-C14:0) (periplasm) (EC 3.1.1.5), no gene assigned.
- H2O + 1-Acyl-sn-glycero-3-phosphoglycerol tetradec-7-enoyl -> H+ + Glycerophosphoglycerol + tetradecenoate in the cytosol. Lysophospholipase L1 (2-acylglycerophosphoglycerol, n-C14:1) (periplasm) (EC 3.1.1.5), no gene assigned.
- H2O + 1-Acyl-sn-glycero-3-phosphoglycerol hexadecanoyl -> H+ + Palmitate + Glycerophosphoglycerol in the cytosol. Lysophospholipase L1 (2-acylglycerophosphoglycerol, n-C16:0) (periplasm) (EC 3.1.1.5), no gene assigned.
- H2O + 1-Acyl-sn-glycero-3-phosphoglycerol hexadec-9-enoyl -> H+ + Glycerophosphoglycerol + hexadecenoate in the cytosol. Lysophospholipase L1 (2-acylglycerophosphoglycerol, n-C16:1) (periplasm) (EC 3.1.1.5), no gene assigned.
- H2O + 1-Acyl-sn-glycero-3-phosphoglycerol octadecanoyl -> H+ + ocdca + Glycerophosphoglycerol in the cytosol. Lysophospholipase L1 (2-acylglycerophosphoglycerol, n-C18:0) (periplasm) (EC 3.1.1.5), no gene assigned.
- H2O + 1-Acyl-sn-glycero-3-phosphoglycerol octadec-11-enoyl -> H+ + Glycerophosphoglycerol + octadecenoate in the cytosol. Lysophospholipase L1 (2-acylglycerophosphoglycerol, n-C18:1) (periplasm) (EC 3.1.1.5), no gene assigned.
- H2O + 2-dodecanoyl-sn-glycerol 3-phosphate -> H+ + Glycerol-3-phosphate + ddca in the cytosol. Lysophospholipase L2 (2-acylglycerophosphotidate, n-C12:0) (EC 3.1.1.5), no gene assigned.
- H2O + 2-tetradecanoyl-sn-glycerol 3-phosphate -> H+ + Glycerol-3-phosphate + Myristic acid in the cytosol. Lysophospholipase L2 (2-acylglycerophosphotidate, n-C14:0) (EC 3.1.1.5), no gene assigned.
- H2O + 2-tetradec-7-enoyl-sn-glycerol 3-phosphate -> H+ + Glycerol-3-phosphate + tetradecenoate in the cytosol. Lysophospholipase L2 (2-acylglycerophosphotidate, n-C14:1) (EC 3.1.1.5), no gene assigned.
- H2O + 2-hexadecanoyl-sn-glycerol 3-phosphate -> H+ + Glycerol-3-phosphate + Palmitate in the cytosol. Lysophospholipase L2 (2-acylglycerophosphotidate, n-C16:0) (EC 3.1.1.5), no gene assigned.
- H2O + 2-hexadec-9-enoyl-sn-glycerol 3-phosphate -> H+ + Glycerol-3-phosphate + hexadecenoate in the cytosol. Lysophospholipase L2 (2-acylglycerophosphotidate, n-C16:1) (EC 3.1.1.5), no gene assigned.
- H2O + 2-octadecanoyl-sn-glycerol 3-phosphate -> H+ + Glycerol-3-phosphate + ocdca in the cytosol. Lysophospholipase L2 (2-acylglycerophosphotidate, n-C18:0) (EC 3.1.1.5), no gene assigned.
- H2O + 2-octadec-11-enoyl-sn-glycerol 3-phosphate -> H+ + Glycerol-3-phosphate + octadecenoate in the cytosol. Lysophospholipase L2 (2-acylglycerophosphotidate, n-C18:1) (EC 3.1.1.5), no gene assigned.
- H2O + 2-Acyl-sn-glycero-3-phosphoethanolamine dodecanoyl -> H+ + Glycerophosphoethanolamine + ddca in the cytosol. Lysophospholipase L2 (2-acylglycerophosphoethanolamine, n-C12:0) (EC 3.1.1.5), no gene assigned.
- H2O + 2-Acyl-sn-glycero-3-phosphoethanolamine tetradecanoyl -> H+ + Glycerophosphoethanolamine + Myristic acid in the cytosol. Lysophospholipase L2 (2-acylglycerophosphoethanolamine, n-C14:0) (EC 3.1.1.5), no gene assigned.
- H2O + 2-Acyl-sn-glycero-3-phosphoethanolamine tetradec-7-enoyl -> H+ + Glycerophosphoethanolamine + tetradecenoate in the cytosol. Lysophospholipase L2 (2-acylglycerophosphoethanolamine, n-C14:1) (EC 3.1.1.5), no gene assigned.
- H2O + 2-Acyl-sn-glycero-3-phosphoethanolamine (n-C16:0) -> H+ + Palmitate + Glycerophosphoethanolamine in the cytosol. Lysophospholipase L2 (2-acylglycerophosphoethanolamine, n-C16:0) (EC 3.1.1.5), no gene assigned.
- H2O + 2-Acyl-sn-glycero-3-phosphoethanolamine hexadec-9-enoyl -> H+ + Glycerophosphoethanolamine + hexadecenoate in the cytosol. Lysophospholipase L2 (2-acylglycerophosphoethanolamine, n-C16:1) (EC 3.1.1.5), no gene assigned.
- H2O + 2-Acyl-sn-glycero-3-phosphoethanolamine (n-C18:0) -> H+ + Glycerophosphoethanolamine + ocdca in the cytosol. Lysophospholipase L2 (2-acylglycerophosphoethanolamine, n-C18:0) (EC 3.1.1.5), no gene assigned.
- H2O + 2-Acyl-sn-glycero-3-phosphoethanolamine octadec-11-enoyl -> H+ + Glycerophosphoethanolamine + octadecenoate in the cytosol. Lysophospholipase L2 (2-acylglycerophosphoethanolamine, n-C18:1) (EC 3.1.1.5), no gene assigned.
- H2O + 2-Acyl-sn-glycero-3-phosphoglycerol dodecanoyl -> H+ + ddca + Glycerophosphoglycerol in the cytosol. Lysophospholipase L2 (2-acylglycerophosphoglycerol, n-C12:0) (EC 3.1.1.5), no gene assigned.
- H2O + 2-Acyl-sn-glycero-3-phosphoglycerol tetradecanoyl -> H+ + Glycerophosphoglycerol + Myristic acid in the cytosol. Lysophospholipase L2 (2-acylglycerophosphoglycerol, n-C14:0) (EC 3.1.1.5), no gene assigned.
- H2O + 2-Acyl-sn-glycero-3-phosphoglycerol tetradec-7-enoyl -> H+ + Glycerophosphoglycerol + tetradecenoate in the cytosol. Lysophospholipase L2 (2-acylglycerophosphoglycerol, n-C14:1) (EC 3.1.1.5), no gene assigned.
- H2O + 2-Acyl-sn-glycero-3-phosphoglycerol hexadecanoyl -> H+ + Palmitate + Glycerophosphoglycerol in the cytosol. Lysophospholipase L2 (2-acylglycerophosphoglycerol, n-C16:0) (EC 3.1.1.5), no gene assigned.
- H2O + 2-Acyl-sn-glycero-3-phosphoglycerol hexadec-9-enoyl -> H+ + Glycerophosphoglycerol + hexadecenoate in the cytosol. Lysophospholipase L2 (2-acylglycerophosphoglycerol, n-C16:1) (EC 3.1.1.5), no gene assigned.
- H2O + 2-Acyl-sn-glycero-3-phosphoglycerol octadecanoyl -> H+ + ocdca + Glycerophosphoglycerol in the cytosol. Lysophospholipase L2 (2-acylglycerophosphoglycerol, n-C18:0) (EC 3.1.1.5), no gene assigned.
- H2O + 2-Acyl-sn-glycero-3-phosphoglycerol octadec-11-enoyl -> H+ + Glycerophosphoglycerol + octadecenoate in the cytosol. Lysophospholipase L2 (2-acylglycerophosphoglycerol, n-C18:1) (EC 3.1.1.5), no gene assigned.
- ATP + L-Lysine + H+ + tRNA(Lys) -> PPi + AMP + L-Lysine-tRNA (Lys) in the cytosol. Lysyl-tRNA synthetase (EC 6.1.1.6), no gene assigned.
- H2O + two disacharide linked murein units, pentapeptide crosslinked tetrapeptide (A2pm->D-ala) (middle of chain) <-> Ala-Ala + two disacharide linked murein units, tripeptide crosslinked tetrapeptide (A2pm->D-ala) (middle of chain) in the cytosol. murein L,D-carboxypeptidase (murein5px4p) (periplasm) (EC 3.4.17.13), no gene assigned.
- H2O + two linked disacharide pentapeptide murein units (uncrosslinked, middle of chain) <-> Ala-Ala + two linked disacharide pentapeptide and tripeptide murein units (uncrosslinked, middle of chain) in the cytosol. murein L,D-carboxypeptidase (murein5p5p) (periplasm) (EC 3.4.17.13), no gene assigned.
- H2O + two disacharide linked murein units, pentapeptide corsslinked tripeptide (A2pm->A2pm) (middle of chain) <-> Ala-Ala + two disacharide linked murein units, tripeptide crosslinked tripeptide (A2pm->A2pm) (middle of chain) in the cytosol. murein L,D-carboxypeptidase (murein5px3p) (periplasm) (EC 3.4.17.13), no gene assigned.
- H2O + dIMP -> Phosphate + H+ + Deoxyinosine in the cytosol. 5'-nucleotidase (dIMP) (EC 3.1.3.5), no gene assigned.
- H2O + GTP -> H+ + Guanosine + Triphosphate in the cytosol. Nucleoside triphosphate tripolyhydrolase (EC 3.1.5.1), no gene assigned.
- 3-phosphoadenylylsulfate + glutaredoxin (reduced) -> Adenosine 3-5-bisphosphate + Sulfite + glutaredoxin (oxidized) in the cytosol. phosphoadenylyl-sulfate reductase (glutaredoxin) (EC 1.8.4.8), no gene assigned.
- H2O + Adenosine 3-5-bisphosphate -> Phosphate + AMP + H+ in the cytosol. Adenosine 3',5'-bisphosphate 3'(2')-phosphohydrolase (EC 3.1.3.7), no gene assigned.
- H2O + UDP-N-acetylglucosamine -> UMP + N-Acetyl-D-glucosamine1-phosphate in the cytosol. UDP-N-acetyl-D-glucosamine pyrophosphohydrolase (periplasm) (EC 3.6.1.45), no gene assigned.
- H2O + UDP-galactose -> UMP + D-Galactose 1-phosphate in the cytosol. UDPgalactose pyrophosphohydrolase (EC 3.6.1.45), no gene assigned.
- H2O + UDPglucuronate -> UMP + D-Glucuronate 1-phosphate in the cytosol. UDP-D-glucuronate pyrophosphohydrolase (periplasm) (EC 3.6.1.45), no gene assigned.
- NADH + H+ + L-Sorbose -> NAD + D-Gulitol in the cytosol. L-sorbitol dehydrogenase (L-sorbose-producing) (EC 1.1.1.14), no gene assigned.
- Amylose <-> Glycogen in the cytosol. 1,4-alpha-glucan branching enzyme (EC 2.4.1.18), no gene assigned.
- Phosphate + H+ + Glycogen <-> Glucose-1-phosphate + glycogen(n-1) in the cytosol. cpd00155 phosphorylase (EC 2.4.1.1), no gene assigned.
- Phosphate + H+ + branching glycogen <-> Glucose-1-phosphate + glycogen(n-1)branch in the cytosol. glycogen phosphorylase (EC 2.4.1.1), no gene assigned.
- ADPglucose + glycogen(n-1) <-> ADP + Glycogen in the cytosol. glycogen synthase (ADPGlc) (EC 2.4.1.21), no gene assigned.
- Glycogen <-> branching glycogen in the cytosol. 1,4-alpha-glucan branching enzyme (glycogen -> bglycogen) (EC 2.4.1.18), no gene assigned.
- S + Dethiobiotin -> 2 H+ + BIOT in the cytosol. biotin synthase (EC 2.8.1.6), no gene assigned.
- GTP + Mevalonic acid -> GDP + 5-phosphomevalonate in the cytosol. mevalonate kinase (gtp) (EC 2.7.1.36), no gene assigned.
- S-Adenosyl-L-methionine + Cytosine -> S-Adenosyl-homocysteine + H+ + 5-Methylcytosine in the cytosol. cytosine 5-methyltransferase (EC 2.1.1.37), no gene assigned.
- Starch <-> Dextrin in the cytosol. alpha-amylase (EC 3.2.1.1), no gene assigned.
- 2 H2O + Arabinan <-> 3 L-Arabinose in the cytosol. alpha-N-arabinofuranosidase (EC 3.2.1.55), no gene assigned.
- H2O + 1,4-beta-D-Xylan <-> Xylose in the cytosol. xylan 1,4-beta-xylosidase (EC 3.2.1.37), no gene assigned.
- H2O + CMP + H+ -> NH3 + UMP in the cytosol. dCMP deaminase (CMP) (EC 3.5.4.12), no gene assigned.
- NAD + GTP -> NADP + GDP in the cytosol. NAD kinase (GTP) (EC 2.7.1.23), no gene assigned.
- NAD + dGTP -> NADP + dGDP in the cytosol. NAD kinase (dGTP) (EC 2.7.1.23), no gene assigned.
- NAD + TTP -> NADP + dTDP in the cytosol. NAD kinase (dTTP) (EC 2.7.1.23), no gene assigned.
- H2O + Phosphatidylglycerophosphate -> Phosphate + H+ + Phospatidylglycerol (Ecoli) in the cytosol. Phosphatidylglycerol phosphate phosphatase (Ecoli) (EC 3.1.3.27), no gene assigned.
- 45 CDPglycerol + N-Acetyl-beta-D-mannosaminyl-1,4-N-acetyl-D- glucosaminyldiphosphoundecaprenol -> 45 CMP + Prenol-45n teichoic acid in the cytosol. CDP-glycerol:poly(glycerophosphate) glycerophosphotransferase (EC 2.7.8.12), no gene assigned.
- ATP + 1,2-Diisoheptadecanoyl-sn-glycerol -> ADP + 1,2-diisoheptadecanoyl-sn-glycerol 3-phosphate in the cytosol. isoheptadecanoyl-Diacylglycerol kinase (EC 2.7.1.107), no gene assigned.
- ATP + 1,2-Dianteisoheptadecanoyl-sn-glycerol -> ADP + 1,2-dianteisoheptadecanoyl-sn-glycerol 3-phosphate in the cytosol. anteisoheptadecanoyl-Diacylglycerol kinase (EC 2.7.1.107), no gene assigned.
- ATP + 1,2-Diisotetradecanoyl-sn-glycerol -> ADP + 1,2-diisotetradecanoyl-sn-glycerol 3-phosphate in the cytosol. isotetradecanoyl-Diacylglycerol kinase (EC 2.7.1.107), no gene assigned.
- ATP + 1,2-Diisopentadecanoyl-sn-glycerol -> ADP + 1,2-diisopentadecanoyl-sn-glycerol 3-phosphate in the cytosol. isopentadecanoyl-Diacylglycerol kinase (EC 2.7.1.107), no gene assigned.
- ATP + 1,2-Dianteisopentadecanoyl-sn-glycerol -> ADP + 1,2-dianteisopentadecanoyl-sn-glycerol 3-phosphate in the cytosol. anteisopentadecanoyl-Diacylglycerol kinase (EC 2.7.1.107), no gene assigned.
- ATP + 1,2-Diisohexadecanoyl-sn-glycerol -> ADP + 1,2-diisohexadecanoyl-sn-glycerol 3-phosphate in the cytosol. isohexadecanoyl-Diacylglycerol kinase (EC 2.7.1.107), no gene assigned.
- 24 CDPglycerol + Diglucosyl-1,2 dipalmitoylglycerol -> 24 CMP + Palmitoyllipoteichoic acid (n=24), linked, unsubstituted in the cytosol. palmitoyl-lipoteichoic acid synthesis (n=24), linked, unsubstituted (EC 2.7.8.12), no gene assigned.
- 24 CDPglycerol + Diglucosyl-1,2 dimyristoylglycerol -> 24 CMP + Myristoyllipoteichoic acid (n=24), linked, unsubstituted in the cytosol. myristoyl-lipoteichoic acid synthesis (n=24), linked, unsubstituted (EC 2.7.8.12), no gene assigned.
- 24 CDPglycerol + Diglucosyl-1,2 distearoylglycerol -> 24 CMP + Stearoyllipoteichoic acid (n=24), linked, unsubstituted in the cytosol. stearoyl-lipoteichoic acid synthesis (n=24), linked, unsubstituted (EC 2.7.8.12), no gene assigned.
- 24 CDPglycerol + Diglucosyl-1,2 diisoheptadecanoylglycerol -> 24 CMP + Isoheptadecanoyllipoteichoic acid (n=24), linked, unsubstituted in the cytosol. isoheptadecanoyl-lipoteichoic acid synthesis (n=24), linked, unsubstituted (EC 2.7.8.12), no gene assigned.
- 24 CDPglycerol + Diglucosyl-1,2 dianteisoheptadecanoylglycerol -> 24 CMP + Anteisoheptadecanoyllipoteichoic acid (n=24), linked, unsubstituted in the cytosol. anteisoheptadecanoyl-lipoteichoic acid synthesis (n=24), linked, unsubstituted (EC 2.7.8.12), no gene assigned.
- 24 CDPglycerol + Diglucosyl-1,2 diisotetradecanoylglycerol -> 24 CMP + Isotetradecanoyllipoteichoic acid (n=24), linked, unsubstituted in the cytosol. isotetradecanoyl-lipoteichoic acid synthesis (n=24), linked, unsubstituted (EC 2.7.8.12), no gene assigned.
- 24 CDPglycerol + Diglucosyl-1,2 diisopentadecanoylglycerol -> 24 CMP + Isopentadecanoyllipoteichoic acid (n=24), linked, unsubstituted in the cytosol. isopentadecanoyl-lipoteichoic acid synthesis (n=24), linked, unsubstituted (EC 2.7.8.12), no gene assigned.
- 24 CDPglycerol + Diglucosyl-1,2 dianteisopentadecanoylglycerol -> 24 CMP + Anteisopentadecanoyllipoteichoic acid (n=24), linked, unsubstituted in the cytosol. anteisopentadecanoyl-lipoteichoic acid synthesis (n=24), linked, unsubstituted (EC 2.7.8.12), no gene assigned.
- 24 CDPglycerol + Diglucosyl-1,2 diisohexadecanoylglycerol -> 24 CMP + Isohexadecanoyllipoteichoic acid (n=24), linked, unsubstituted in the cytosol. isohexadecanoyl-lipoteichoic acid synthesis (n=24), linked, unsubstituted (EC 2.7.8.12), no gene assigned.
- Protoporphyrin + Iron(II) mycobactin T <-> Heme + 2 H+ + mycobactin T in the cytosol. Ferrochelatase, no gene assigned.
- Fe2+ + Protoporphyrin <-> Heme + 2 H+ in the cytosol. ferrochelatase, no gene assigned.
- Iron(II) mycobactin T <-> Fe2+ + mycobactin T in the cytosol. Mycobactin Fe transfer, no gene assigned.
- S-Adenosyl-L-methionine + tRNA guanine -> S-Adenosyl-homocysteine + H+ + tRNA containing N1-methylguanine in the cytosol. S-Adenosyl-L-methionine:tRNA (guanine-N1-)-methyltransferase (EC 2.1.1.31), no gene assigned.
- S-Adenosyl-L-methionine + tRNA guanine -> S-Adenosyl-homocysteine + tRNA containing N7-methylguanine in the cytosol. S-Adenosyl-L-methionine:tRNA (guanine-N7-)-methyltransferase (EC 2.1.1.33), no gene assigned.
- NADH + 2-Oxoglutarate + H+ -> NAD + 2-Hydroxyglutarate in the cytosol. rxn11732 (EC 1.1.1.95), no gene assigned.
- PPi + AICAR <-> PRPP + C04051 in the cytosol. adenine phosphoribosyltransferase (EC 2.4.2.7), no gene assigned.
- H2O + Crotonyl-CoA <-> 3-Hydroxybutyryl-CoA in the cytosol. 3-Hydroxybutyryl-CoA-hydratase, no gene assigned.
- NAD + 3-Hydroxybutyryl-CoA <-> NADH + H+ + Acetoacetyl-CoA in the cytosol. 3-Hydroxybutyryl-CoA-reductase, no gene assigned.
- NADP + H+ + ferrodoxin (reduced form 4:2) <-> NADPH + ferrodoxin (oxidized form 4:2) in the cytosol. ferredoxin-NADP reductase (EC 1.18.1.2), no gene assigned.
- L-Proline + Ubiquinone-8 -> H+ + 1-Pyrroline-5-carboxylate + Ubiquinol-8 in the cytosol. proline oxidase (EC 1.5.1.2), no gene assigned.
- 2 Undecaprenyl-diphospho-N-acetylmuramoyl--N-acetylglucosamine-L-ala-D-glu-meso-2-6-diaminopimeloyl-D-ala-D-ala -> 2 H+ + 2 Bactoprenyl diphosphate + two linked disacharide pentapeptide murein units (uncrosslinked, middle of chain) in the cytosol. Peptidoglycan subunit synthesis, no gene assigned.
- ATP + N-Acetyl-D-hexosamine <-> ADP + N-Acetyl-alpha-D-hexosamine 1-phosphate in the cytosol. ATP:N-acetyl-D-hexosamine 1-phosphotransferase (EC 2.7.1.162), no gene assigned.
- ATP + tRNA uridine + C15812 <-> PPi + AMP + C15811 + tRNA containing s2U in the cytosol. [enzyme]-S-sulfanylcysteine:tRNA-uridine sulfurtransferase(ATP-hydrolysing) (EC 2.8.1.4), no gene assigned.
- CoA + p-hydroxyphenylpyruvate + 2 ferredoxin (oxidized) 2[4Fe-4S] <-> CO2 + H+ + 4-Hydroxyphenylacetyl-CoA + 2 ferredoxin (reduced) 2[4Fe-4S] in the cytosol. indolepyruvate ferredoxin oxidoreductase (hydroxyphenylpyvurate), no gene assigned.
- ferredoxin (reduced) 2[4Fe-4S] <-> ferredoxin (oxidized) 2[4Fe-4S] in the cytosol. Ech Hydrogenase, no gene assigned.